Organism: Rattus norvegicus (translated from human by orthology)
Evidence: text mining, prediction, high-throughput screens or automatic expansion of pathway diagrams; not curated as such by hand

Text-mined or predicted regulation:
Transcription factors without a cited paper, each regulates transcription of [this gene product]: A0A8I5ZMQ8, E2f4, Egr1, Esr1, Fos, Foxa1, Foxp1, Gata2, Gata3, Mitf, Tfap2c, Zfp263 [PAZAR, DoRothEA confidence D]; A6JXS1, Snapc4 [ReMap, DoRothEA confidence D]; Setdb1 [ENCODE-proximal]

Target: Them4
Identifier: Q566R0
Protein name: Acyl-coenzyme A thioesterase THEM4